L-cysteine biosynthesis in Mesorhizobium hungaricum

Class: Amino-acid biosynthesis. Proteins placed by automatic annotation (unreviewed entries).

Sub-pathway: L-cysteine from L-serine
Step 1 of 2: serine O-acetyltransferase (EC 2.3.1.30). Genes: QV13_18390 (A0A1C2DI48)
  L-serine + acetyl-CoA = O-acetyl-L-serine + CoA [RHEA:24560]
